# Lipid metabolism > fatty acid biosynthesis > plastidial fatty acid synthase (ptFAS) system > ketoacyl-ACP synthase (ptKAS) activities > ketoacyl-ACP synthase II

Organism: Oryza brachyantha
Source: MapMan bin assignment (PLAZA 5.0)

Genes assigned to this bin (2):
- OB03G29900
- OB07G27750

Identifier: 5.1.4.2.2
Parent bin: Lipid metabolism > fatty acid biosynthesis > plastidial fatty acid synthase (ptFAS) system > ketoacyl-ACP synthase (ptKAS) activities
